# Pantothenate and CoA biosynthesis - Scophthalmus maximus (turbot)
KEGG pathway smau00770
Organism: Scophthalmus maximus (turbot) (Eukaryotes > Animals > Fishes > other Teleostei)
Genes are placed on KEGG's reference pathway by orthology. The organism may not use every step.
Class: Metabolism > Metabolism of cofactors and vitamins

Coenzyme A biosynthesis, pantothenate => CoA (module M00120, complete in this genome)
Step 1: Pantothenate => D-4'-Phosphopantothenate. ATP + Pantothenate <=> ADP + D-4'-Phosphopantothenate (R03018, EC 2.7.1.33). Catalysed by type II pantothenate kinase: 118283610, pank2 (118285817).
Step 2: D-4'-Phosphopantothenate => (R)-4'-Phosphopantothenoyl-L-cysteine. ATP + D-4'-Phosphopantothenate + L-Cysteine <=> AMP + Diphosphate + (R)-4'-Phosphopantothenoyl-L-cysteine (R04230, EC 6.3.2.51). Catalysed by phosphopantothenate---cysteine ligase (ATP): ppcs (118309012).
Step 3: (R)-4'-Phosphopantothenoyl-L-cysteine => Pantetheine 4'-phosphate. (R)-4'-Phosphopantothenoyl-L-cysteine <=> Pantetheine 4'-phosphate + CO2 (R03269, EC 4.1.1.36). Catalysed by phosphopantothenoylcysteine decarboxylase: ppcdc (118315479).
Step 4: Pantetheine 4'-phosphate <=> Dephospho-CoA. ATP + Pantetheine 4'-phosphate <=> Diphosphate + Dephospho-CoA (R03035, EC 2.7.7.3). Catalysed by phosphopantetheine adenylyltransferase / dephospho-CoA kinase: coasy (118287688).
Step 5: Dephospho-CoA => CoA. ATP + Dephospho-CoA <=> ADP + CoA (R00130, EC 2.7.1.24). Catalysed by dephospho-CoA kinase: dcakd (118287760); phosphopantetheine adenylyltransferase / dephospho-CoA kinase: coasy.

Pyrimidine degradation, uracil => beta-alanine, thymine => 3-aminoisobutanoate (module M00046, complete in this genome)
Step 1: Uracil <=> 5,6-Dihydrouracil. 5,6-Dihydrouracil + NADP+ <=> Uracil + NADPH + H+ (R00978, EC 1.3.1.2). Catalysed by dihydropyrimidine dehydrogenase (NADP+): dpydb (118311172).
Step 2: 5,6-Dihydrouracil => 3-Ureidopropionate. 5,6-Dihydrouracil + H2O <=> 3-Ureidopropionate (R02269, EC 3.5.2.2). Catalysed by dihydropyrimidinase: dpys (118283768).
Step 3: 3-Ureidopropionate => beta-Alanine. 3-Ureidopropionate + H2O <=> beta-Alanine + CO2 + Ammonia (R00905, EC 3.5.1.6). Catalysed by beta-ureidopropionase: upb1 (118314413).
Step 4: New starting compound: Thymine => (R)-5,6-Dihydrothymine. (R)-5,6-Dihydrothymine + NADP+ <=> Thymine + NADPH + H+ (R01415, EC 1.3.1.2). Catalysed by dihydropyrimidine dehydrogenase (NADP+): dpydb.
Step 5: (R)-5,6-Dihydrothymine => (R)-3-Ureidoisobutyrate. (R)-5,6-Dihydrothymine + H2O <=> (R)-3-Ureidoisobutyrate (R03055, EC 3.5.2.2). Catalysed by dihydropyrimidinase: dpys.
Step 6: (R)-3-Ureidoisobutyrate => (R)-3-Amino-2-methylpropanoate. (R)-3-Ureidoisobutyrate + H2O <=> (R)-3-Amino-2-methylpropanoate + CO2 + Ammonia (R04666, EC 3.5.1.6). Catalysed by beta-ureidopropionase: upb1.

Further reactions
* L-Valine <=> 3-Methyl-2-oxobutanoic acid. L-Valine + 2-Oxoglutarate <=> 3-Methyl-2-oxobutanoic acid + L-Glutamate (R01214, EC 2.6.1.42). Catalysed by branched-chain amino acid aminotransferase: bcat2 (118288632), bcat1 (118319256).
* L-Aspartate => beta-Alanine. L-Aspartate <=> beta-Alanine + CO2 (R00489, EC 4.1.1.11). Catalysed by sulfinoalanine decarboxylase / aspartate 1-decarboxylase: csad (118317239).
* 3-Aminopropanal => beta-Alanine. 3-Aminopropanal + NAD+ + H2O <=> beta-Alanine + NADH + H+ (R00904, EC 1.2.1.3). Catalysed by aldehyde dehydrogenase (NAD+): aldh16a1 (118288181), 118299592, aldh3a2b (118300492), 118302465.
* Pantetheine 4'-phosphate <=> Dephospho-CoA. Dephospho-CoA + H2O <=> Pantetheine 4'-phosphate + AMP (R03036, EC 3.6.1.9). Catalysed by ectonucleotide pyrophosphatase/phosphodiesterase family member 1/3: enpp1 (118290159), 118291633.
* CoA + Apo-[acyl-carrier protein] => Acyl-carrier protein + Adenosine 3',5'-bisphosphate. CoA + Apo-[acyl-carrier protein] <=> Adenosine 3',5'-bisphosphate + Acyl-carrier protein (R01625, EC 2.7.8.-). Catalysed by 4'-phosphopantetheinyl transferase: aasdhppt (118299604).
* Pantetheine => Pantetheine 4'-phosphate. ATP + Pantetheine <=> ADP + Pantetheine 4'-phosphate (R02971, EC 2.7.1.33). Catalysed by type II pantothenate kinase: 118283610, pank2.
* N-((R)-Pantothenoyl)-L-cysteine => (R)-4'-Phosphopantothenoyl-L-cysteine. ATP + N-((R)-Pantothenoyl)-L-cysteine <=> ADP + (R)-4'-Phosphopantothenoyl-L-cysteine (R04391, EC 2.7.1.33). Catalysed by type II pantothenate kinase: 118283610, pank2.

Modules complete in this genome
* Pyrimidine degradation, uracil => beta-alanine, thymine => 3-aminoisobutanoate (M00046)
* Coenzyme A biosynthesis, pantothenate => CoA (M00120)
